Organism: Miscanthus sinensis
Source: MsinensisCyc enzyme list, placed on PMN pathways by enzyme name (computationally predicted pathway/genome database)

Reaction steps:
1. H2O + α-D-glucopyranose 1-phosphate => phosphate + D-glucopyranose (EC 3.1.3.10; location: periplasm (sensu Gram-negative Bacteria), cytosol)
   no enzyme is linked to this step in the database
2. a ubiquinone [inner membrane (sensu Gram-negative Bacteria)] + D-glucopyranose [out] => a ubiquinol [inner membrane (sensu Gram-negative Bacteria)] + D-glucono-1,5-lactone [out] (EC 1.1.5.2; location: inner membrane (sensu Gram-negative Bacteria))
   enzyme: glucose dehydrogenase, encoded by Misin02G109300, Misin01G120600, Misin04G064100, Misin14G148200
3. D-glucono-1,5-lactone + H2O => H+ + D-gluconate (EC 3.1.1.17; spontaneous)
4. D-glucopyranose + ATP => D-glucopyranose 6-phosphate + ADP + H+ (EC 2.7.1.1, 2.7.1.2)
   enzyme: hexokinase, encoded by Misin16G119000, Misin06G234300, MisinT434100, Misin07G152700, Misin06G252300, Misin05G252300, Misin05G397400, Misin12G154700, Misin05G037300, Misin05G272400, Misin13G073300, Misin17G207100, Misin17G122900, Misin06G027300, Misin17G084100, Misin11G151500, Misin16G207100, Misin16G080200
   follows step 1
5. α-D-glucopyranose 1-phosphate <=> D-glucopyranose 6-phosphate (EC 5.4.2.2)
   enzyme: phosphoglucomutase, encoded by Misin07G340000, Misin05G189500, Misin04G145200, Misin04G119800, Misin01G108800, Misin03G107700, Misin02G094300, Misin03G131100, MisinT571600, Misin06G198900

Genes (32): Misin02G109300, Misin01G120600, Misin04G064100, Misin14G148200, Misin16G119000, Misin06G234300, MisinT434100, Misin07G152700, Misin06G252300, Misin05G252300, Misin05G397400, Misin12G154700, Misin05G037300, Misin05G272400, Misin13G073300, Misin17G207100, Misin17G122900, Misin06G027300, Misin17G084100, Misin11G151500, Misin16G207100, Misin16G080200, Misin07G340000, Misin05G189500, Misin04G145200, Misin04G119800, Misin01G108800, Misin03G107700, Misin02G094300, Misin03G131100, MisinT571600, Misin06G198900

Pathway name: glucose and glucose-1-phosphate degradation

Identifier: GLUCOSE1PMETAB-PWY
Pathway class: Sugar Degradation
Linked pathways: α-D-glucopyranose 1-phosphate -> glycogen degradation I -> D-galactose degradation I (Leloir pathway)
Evidence in the reference record: experimental

Summary (from the reference record of this pathway):
General Background

It is well known that Escherichia coli can use glucose as a sole source of carbon and energy. The D isomer of glucose is widely found in nature and the β-D-glucopyranose anomer is predominant in aqueous solution [Franks87]. Exogenous β-D-glucopyranose enters the cell through outer membrane porins and is then actively transported into the cell via the inner membrane phosphotransferase system (PTS) which transforms it into β-D-glucose 6-phosphate as it crosses the cell membrane. β-D-glucose 6-phosphate is also produced biosynthetically during gluconeogenesis. β-D-glucose 6-phosphate is one of the basic precursor metabolites for biosynthetic pathways. It is also a substrate for the central degradative pathways glycolysis and the pentose phosphate cycle.

Escherichia coli can also grow on exogenously supplied glucose-1-phosphate (minimal medium containing glucose 1-phosphate) as sole carbon source [PMID 1648777]. Endogenous α-D-glucopyranose 1-phosphate is an intermediate in the metabolism of glycogen and D-galactose. It is a building block for the sugar nucleotide UDP-α-D-glucose, which is used in some biosynthetic pathways. Reviewed by Mayer, C. and W. Boos in [ECOSAL] (see below).

About This Pathway

The dashed line connecting D-glucose with β-D-glucopyranose is meant to show that the pathway is possible, but incompletely defined. The anomeric form (α or β) of the D-glucose product of EC 3.1.3.10 is not specified by the EC and it was not found in the literature for the indicated phosphatases. However, if α-D-glucopyranose is produced, it may either spontaneously convert to β-D-glucopyranose, or Escherichia coli aldose-1-epimerase (mutarotase, EC 5.1.3.3) could convert it to β-D-glucopyranose [PMID 7966338] and in [PMID 4711601].

Substrates β-D-glucopyranose and α-D-glucopyranose 1-phosphate may be derived from exogenous sources, or endogenously produced, as indicated by the input pathway links. In general, the ability to utilize sugars and their modes of utilization are strain-dependent in Escherichia coli.

Exogenous β-D-glucopyranose uptake via the PTS curbs the utilization of other exogenous sugars, which is known as the glucose effect. This effect is lost if β-D-glucopyranose becomes limiting. Under these conditions β-D-glucopyranose can also enter the cell without phosphorylation, via outer membrane porins and the Mgl ABC transporter (not shown).

Endogenous β-D-glucopyranose can be produced by pathways for the degradation of glucose-containing disaccharides such as maltose (see pathway glycogen degradation I) α,α-trehalose, α-lactose and melibiose, as shown in the pathway links. In contrast to exogenous β-D-glucopyranose which is phosphorylated by the PTS, endogenous β-D-glucopyranose is phosphorylated by glucokinase before entering central metabolism, as shown in the pathway links (in [PMID 9023215]). More recently, a role for glucokinase and glucose in a complex regulatory mechanism for maltose utilization involving Glk, MalT, Mlc and PtsG has been proposed [PMID 19028900].

It is possible that high levels of β-D-glucopyranose could accumulate inside the cell under certain conditions. It has been shown that the maltose acetyltransferase product of gene maa efficiently acetylates both maltose and β-D-glucopyranose (not shown). Evidence suggests that acetylation could be a detoxification mechanism in which acetylated β-D-glucopyranose diffuses from the cell [PMID 7012137, 1856235].

There is evidence that β-D-glucopyranose can be oxidized to D-glucono-1,5-lactone (glucono-δ-lactone) by inner membrane glucose dehydrogenase. However, the fate of the D-glucono-1,5-lactone remains unclear. It has been reported that membrane vesicles from glucose-grown Escherichia coli oxidized glucose to gluconate in the presence of pyrroloquinoline quinone, a cofactor for glucose dehydrogenase [PMID 3926746]. A gluconolactonase (EC 3.1.1.17) has been partially characterized in Escherichia coli, but its D-gluconate product was not specifically identified [PMID 4625870] and no gene encoding this enzyme has been identified. D-gluconate can be degraded by a glucose utilization pathway that was described early [PMID 14882337], as shown in the pathway link. In addition, more recent work suggested possible excretion of D-gluconate although this compound was not specifically identified [PMID 20215780].

α-D-glucopyranose 1-phosphate is reversibly converted by phosphoglucomutase to α-D-glucose 6-phosphate. α-D-glucopyranose 1-phosphate is used in glycogen biosynthesis (see glycogen biosynthesis I (from ADP-D-Glucose)) and is produced during glycogen degradation (see glycogen degradation I). α-D-glucose 6-phosphate may spontaneously convert to β-D-glucose 6-phosphate in the physiological pH range [PMID 14275652]. In addition, a glucose-6-phosphate 1-epimerase had been identified in Escherichia coli ATCC 9637 that could catalyze this production of β-D-glucose 6-phosphate.

Several phosphatases may catalyze the production of D-glucose (anomeric form unspecified) from α-D-glucopyranose 1-phosphate. The product of gene agp is a periplasmic enzyme that scavenges glucose and allows Escherichia coli to grow with glucose-1-phosphate as sole carbon source [PMID 1648777] and in [PMID 12782623].

Reviewed in Mayer, C. and W. Boos (2005) "Hexose/Pentose and Hexitol/Pentitol Metabolism." EcoSal module 3.4.1 [ECOSAL].
